Nucleotide salvage pathway in Bacteroides sp D2
Subsystem of AGORA2 Bacteroides sp D2, a genome-scale metabolic model of Bacteroides sp D2, version 2.01. It holds 4 reactions and 3 genes.

1. Adenine Phosphoribosyltransferase (ADPT), EC 2.4.2.7, 2.4.2.8
   Adenine + 5-Phospho-alpha-D-ribose 1-diphosphate → AMP + Diphosphate  (cytosol)
   Genes: 556259.3.peg.1811
   Rhea 16612; KEGG R00190; MetaNetX MNXR95482

2. Guanine Phosphoribosyltransferase (GUAPRT), EC 2.4.2.22, 2.4.2.7, 2.4.2.8
   Guanine + 5-Phospho-alpha-D-ribose 1-diphosphate → GMP + Diphosphate  (cytosol)
   Genes: 556259.3.peg.1136
   Rhea 25427; KEGG R01229; MetaNetX MNXR100409

3. Hypoxanthine Phosphoribosyltransferase (Hypoxanthine) (HXPRT), EC 2.4.2.8
   Hypoxanthine + 5-Phospho-alpha-D-ribose 1-diphosphate → IMP + Diphosphate  (cytosol)
   Genes: 556259.3.peg.1136
   Rhea 17976; KEGG R01132; MetaNetX MNXR100752

4. uracil phosphoribosyltransferase (UPPRT), EC 2.4.2.9
   5-Phospho-alpha-D-ribose 1-diphosphate + uracil → Diphosphate + UMP  (cytosol)
   Genes: 556259.3.peg.2427
   KEGG R00966; MetaNetX MNXR105142

Genes: 556259.3.peg.1811, 556259.3.peg.1136, 556259.3.peg.2427